Proline degradation in Roseicitreum antarcticum ZS2-28

Genome GCF_014681765.1 (Alphaproteobacteria); 2 of 2 orthologous groups present.

- AdhE, Succinate-semialdehyde dehydrogenase (COG1012; EC 1.2.1.16): H9529_RS01485 (WP_092885861.1, 494 aa), H9529_RS02265 (WP_092886110.1, 459 aa), H9529_RS05520 (WP_092890722.1, 499 aa), H9529_RS06250 (WP_092891017.1, 492 aa), H9529_RS08560 (WP_092891572.1, 474 aa), H9529_RS08850 (WP_092891773.1, 487 aa), H9529_RS08935 (WP_092891804.1, 478 aa), H9529_RS10655 (WP_176847161.1, 488 aa), H9529_RS10685 (WP_223814134.1, 461 aa), H9529_RS12275 (WP_092884664.1, 479 aa), H9529_RS14585 (WP_092886388.1, 500 aa), H9529_RS14825 (WP_092886465.1, 462 aa), H9529_RS15595 (WP_223814207.1, 492 aa), H9529_RS17515 (WP_092892303.1, 488 aa), H9529_RS19670 (WP_092888693.1, 484 aa), H9529_RS19760 (WP_218132135.1, 787 aa), H9529_RS19820 (WP_092888611.1, 506 aa), H9529_RS20105 (WP_092888462.1, 504 aa), H9529_RS20290 (WP_092888371.1, 497 aa)
- PutA, Proline dehydrogenase (COG0506; EC 1.5.5.2): H9529_RS06810 (WP_092888006.1, 1152 aa)
